Polypeptide chain elongation in Chryseobacterium bernardetii

Class: Protein biosynthesis. Proteins placed by automatic annotation (unreviewed entries).

Other members. Genes: efp (EG339_24160, A0A3G6TX85)
